XMP biosynthesis via de novo pathway in Massilia eurypsychrophila

Class: Purine metabolism. Proteins placed by automatic annotation (unreviewed entries).

Sub-pathway: XMP from IMP
Step 1 of 1: IMP dehydrogenase (EC 1.1.1.205). Genes: guaB (CR105_07545, A0A2G8TIP1)
  IMP + NAD(+) + H2O = XMP + NADH + H(+) [RHEA:11708]
